IL1 and megakaryocytes in obesity
Pan troglodytes pathway, WikiPathways WP2865
This pathway was inferred from Homo sapiens pathway WP2865.gpml (WP2865_r142053) with a 96.0% conversion rate.
Classified as: platelet; obesity pathway; obesity; interleukin-1 signaling pathway; megakaryocyte; overnutrition; leukocyte

Schematic of the effects of interleukin (IL)1-beta/IL1R1 on megakaryocyte and platelet function. A high fat diet will cause megakaryocytes to produce platelets with an increase in both inflammatory and thrombotic genes. 
IL1-beta in circulation as a result of increased body weight will bind IL1R1 on megakaryocytes. This interaction leads to the activation of the nuclear factor (NF)kB, PI3K/Akt, and mitogen activated protein kinase (MAPK) (ERK and p38) pathways. As a result, there is an increase in megakarycoyte maturation, including increased adhesion, increases in ploidy, and increases in mRNA production of inflammatory and thrombotic genes. IL1-beta can also bind IL1R1 on platelets and either enhance aggregation induced by agonists or promote adhesion and heterotypic aggregate formation.

Some of the data used to create the pathway was generated in mouse (noted in pathway), however the pathway represents human homologs of those genes.

Proteins on this pathway have targeted assays available via the CPTAC Assay Portal.

How the pathway is wired:
- High fat diet leads to IL1B (dashed line)
- IL1B leads to IL1R1
- IL1R1 leads to [p38/MAPK pathway]
- IL1R1 leads to NFKB1
- IL1R1 leads to [ERK pathway]
- IL1R1 leads to PIK3CA
- ([p38/MAPK pathway], PIK3CA, [ERK pathway], NFKB1) leads to Increased adhesion
- ([p38/MAPK pathway], PIK3CA, [ERK pathway], NFKB1) leads to nucleus
- ([p38/MAPK pathway], PIK3CA, [ERK pathway], NFKB1) leads to Platelets with increased inflammatory and thrombotic transcripts
- F2 leads to F2R
- cell leads to Platelet; White blood cell; Adhesion; Aggregation; Heterotypic aggregate formation

Also drawn, without a connecting line: (MMP9, IRAK1, IL18, NLRP3, MYD88, IL1B); (ICAM1, TIMP2, SELENBP1, PLA2G7, TLR1, MYD88, TIMP1, CCR3, FCER1A, IFNG, S100A9, HBEGF, CCL2, TLR2, MMP9, IL1R1)

Members (24): IL1R1, F2R, ICAM1, IL1B, TIMP2, SELENBP1, MMP9, PLA2G7, IRAK1, TLR1, IL18, MYD88, TIMP1, CCR3, PIK3CA, NLRP3, FCER1A, F2, IFNG, S100A9, HBEGF, CCL2, TLR2, NFKB1

Linked pathways: p38/MAPK pathway; ERK pathway
Diagram labels: Megakaryocyte; Transcripts increased in mouse data (Human homologs); Transcripts increased in Framingham Heart Study; Active integrins
References:
- Beaulieu LM et al. (2014) Interleukin 1 receptor 1 and interleukin 1Œ≤ regulate megakaryocyte maturation, platelet activation, and transcript profile during inflammation in mice and humans. Arterioscler Thromb Vasc Biol. PMID 24458711